MapMan bin: mitochondrial electron transport / ATP synthesis > unspecified;transport
Species: Chlamydomonas reinhardtii
Database: MapMan bin assignment (MapMan 3, JGI v5.5)
Parent bin: mitochondrial electron transport / ATP synthesis
Child terms with annotated genes: mitochondrial electron transport / ATP synthesis > unspecified;transport > ABC transporters and multidrug resistance systems;protein (1)

mitochondrial electron transport / ATP synthesis > unspecified;transport > ABC transporters and multidrug resistance systems;protein (1):
CHLRE_10g429800v5
